A KEGG organism pathway
Organism: Anaerococcus sp. AH8042_DFU013_CI05 (Prokaryotes > Bacteria > other Bacillota > Anaerococcus)
Genes are placed on KEGG's reference pathway by orthology. The organism may not use every step.
Only part of this genome's gene assignments is listed here.

Genes:
* secA (ACKRLN_02175): preprotein translocase subunit SecA [K03070; EC 7.4.2.8]
* secE (ACKRLN_04135): preprotein translocase subunit SecE [K03073]
* secG (ACKRLN_02700): preprotein translocase subunit SecG [K03075]
* secY (ACKRLN_06670): preprotein translocase subunit SecY [K03076]
* ffh (ACKRLN_01510): signal recognition particle subunit SRP54 [K03106; EC 3.6.5.4]
* ftsY (ACKRLN_03355): fused signal recognition particle receptor [K03110]

Name of this pathway: Bacterial secretion system - Anaerococcus sp. AH8042_DFU013_CI05
KEGG pathway anz03070
Class: Environmental Information Processing > Membrane transport
